Organism: Subtercola boreus. Proteins placed by automatic annotation (unreviewed entries).

Sub-pathway: D-ribose 5-phosphate from beta-D-ribopyranose
Step 2 of 2: ribokinase (EC 2.7.1.15). Genes: rbsK (B7R54_00540, A0A3E0VG73)
  D-ribose + ATP = D-ribose 5-phosphate + ADP + H(+) [RHEA:13697]

Pathway: D-ribose degradation (carbohydrate metabolism) in Subtercola boreus.
